One subsystem of Aliivibrio_sp__A13_bc59__testmultiplegenomes_RAST_fbamodel_SEED_model (TheMEMOLab/SalmonMicrobialGenomeAtlas_SMGA), a genome-scale metabolic model of Aliivibrio sp.: 9 reactions and 7 genes.
The model file names no subsystems; reactions are grouped by the subsystem or pathway that their identifiers have in BiGG, VMH, KEGG or MetaCyc, so a group may be only a fragment of its pathway.

1. Acetyl-CoA:acetyl-CoA C-acetyltransferase, EC 2.3.1.9
   2 Acetyl-CoA -> CoA + Acetoacetyl-CoA  (cytosol_0)
   Genes: Aliivibrio_sp._A13_bc59__testmultiplegenomes.RAST.CDS.2344 or Aliivibrio_sp._A13_bc59__testmultiplegenomes.RAST.CDS.1551

2. (S)-3-Hydroxybutanoyl-CoA:NAD+ oxidoreductase, EC 1.1.1.211, 1.1.1.35
   NAD + (S)-3-Hydroxybutyryl-CoA <-> NADH + H+ + Acetoacetyl-CoA  (cytosol_0)
   Genes: (Aliivibrio_sp._A13_bc59__testmultiplegenomes.RAST.CDS.2345 or Aliivibrio_sp._A13_bc59__testmultiplegenomes.RAST.CDS.1550) or (Aliivibrio_sp._A13_bc59__testmultiplegenomes.RAST.CDS.2345 or Aliivibrio_sp._A13_bc59__testmultiplegenomes.RAST.CDS.1404 or Aliivibrio_sp._A13_bc59__testmultiplegenomes.RAST.CDS.1550) or Aliivibrio_sp._A13_bc59__testmultiplegenomes.RAST.CDS.3565

3. (S)-3-Hydroxybutanoyl-CoA hydro-lyase, EC 4.2.1.-, 4.2.1.17, 4.2.1.55
   (S)-3-Hydroxybutyryl-CoA -> H2O + Crotonyl-CoA  (cytosol_0)
   Genes: Aliivibrio_sp._A13_bc59__testmultiplegenomes.RAST.CDS.2345 or Aliivibrio_sp._A13_bc59__testmultiplegenomes.RAST.CDS.1404 or Aliivibrio_sp._A13_bc59__testmultiplegenomes.RAST.CDS.1550

4. Octanoyl-CoA:oxygen 2-oxidoreductase, EC 1.3.3.6, 1.3.99.-, 1.3.99.13
   FAD + H+ + Octanoyl-CoA <-> FADH2 + (2E)-Octenoyl-CoA  (cytosol_0)
   Genes: Aliivibrio_sp._A13_bc59__testmultiplegenomes.RAST.CDS.1686

5. Decanoyl-CoA:(acceptor) 2,3-oxidoreductase, EC 1.3.3.6, 1.3.99.-, 1.3.99.13
   FAD + H+ + Decanoyl-CoA <-> FADH2 + (2E)-Decenoyl-CoA  (cytosol_0)
   Genes: Aliivibrio_sp._A13_bc59__testmultiplegenomes.RAST.CDS.1686

6. Tetradecanoyl-CoA:(acceptor) 2,3-oxidoreductase, EC 1.3.3.6, 1.3.99.-, 1.3.99.13
   FAD + H+ + Myristoyl-CoA <-> FADH2 + (2E)-Tetradecenoyl-CoA  (cytosol_0)
   Genes: Aliivibrio_sp._A13_bc59__testmultiplegenomes.RAST.CDS.1686

7. (S)-3-Hydroxybutanoyl-CoA 3-epimerase, EC 5.1.2.3
   (S)-3-Hydroxybutyryl-CoA <-> (R)-3-Hydroxybutanoyl-CoA  (cytosol_0)
   Genes: Aliivibrio_sp._A13_bc59__testmultiplegenomes.RAST.CDS.2345 or Aliivibrio_sp._A13_bc59__testmultiplegenomes.RAST.CDS.1550

8. Palmitoyl-CoA:oxygen 2-oxidoreductase, EC 1.3.3.6, 1.3.8.9, 1.3.99.-
   FAD + H+ + Palmitoyl-CoA <-> FADH2 + (2E)-Hexadecenoyl-CoA  (cytosol_0)
   Genes: Aliivibrio_sp._A13_bc59__testmultiplegenomes.RAST.CDS.1686

9. Hexanoyl-CoA:(acceptor) 2,3-oxidoreductase, EC 1.3.3.6, 1.3.8.1, 1.3.99.-
   FAD + H+ + Hexanoyl-CoA <-> FADH2 + (2E)-Hexenoyl-CoA  (cytosol_0)
   Genes: Aliivibrio_sp._A13_bc59__testmultiplegenomes.RAST.CDS.1686

Genes: Aliivibrio_sp._A13_bc59__testmultiplegenomes.RAST.CDS.2344, Aliivibrio_sp._A13_bc59__testmultiplegenomes.RAST.CDS.1551, Aliivibrio_sp._A13_bc59__testmultiplegenomes.RAST.CDS.2345, Aliivibrio_sp._A13_bc59__testmultiplegenomes.RAST.CDS.1404, Aliivibrio_sp._A13_bc59__testmultiplegenomes.RAST.CDS.1550, Aliivibrio_sp._A13_bc59__testmultiplegenomes.RAST.CDS.1686, Aliivibrio_sp._A13_bc59__testmultiplegenomes.RAST.CDS.3565

Subsystem: Fatty Acid Degradation